# Lipid metabolism > lipid degradation > triacylglycerol lipase activities > diacyl-/triacylglycerol lipase activities > lipase (Patatin/SDP)

Organism: Chlamydomonas reinhardtii
Source: MapMan bin assignment (PLAZA 5.0)

Genes assigned to this bin (1):
- CHLRE_17g699100v5 (uncharacterized protein)

Identifier: 5.7.1.2.1
Parent bin: Lipid metabolism > lipid degradation > triacylglycerol lipase activities > diacyl-/triacylglycerol lipase activities
